One subsystem of Gut microbiome atlas model msp_1142, a genome-scale metabolic model of unclassified Atopobiaceae (metagenomic species pangenome msp_1142): 3 reactions.
The model file names no subsystems; reactions are grouped by the subsystem or pathway that their identifiers have in BiGG, VMH, KEGG or MetaCyc, so a group may be only a fragment of its pathway.

reaction | equation | compartment | EC | gene rule | PMID
L-Alanine racemase | L-Alanine <=> D-Alanine | cytosol | 5.1.1.1 | - | -
D-AlanineD-Alanine ligase (ADP-forming) | ATP + 2 D-Alanine => ADP + Phosphate + H+ + Ala-Ala | cytosol | 6.3.2.4 | - | -
D-Alanine:poly(ribitol phosphate) ligase (AMP-forming) | ATP + D-Alanine + (Ribitol phosphate)n <=> PPi + AMP + O-D-Alanyl-poly(ribitol phosphate) | cytosol | 6.1.1.13 | - | -

Subsystem: D-Alanine metabolism